Pathway: Peptidoglycan biosynthesis - Arthrobacter citreus
KEGG pathway acit00550
Organism: Arthrobacter citreus (Prokaryotes > Bacteria > Actinomycetota > Arthrobacter)
Derived from the reference map by orthology, which does not show that the pathway is active here.
Class: Metabolism > Glycan biosynthesis and metabolism

Reactions
UDP-N-acetyl-alpha-D-glucosamine => UDP-N-acetyl-3-(1-carboxyvinyl)-D-glucosamine. Phosphoenolpyruvate + UDP-N-acetyl-alpha-D-glucosamine <=> UDP-N-acetyl-3-(1-carboxyvinyl)-D-glucosamine + Orthophosphate (R00660, EC 2.5.1.7). Catalysed by UDP-N-acetylglucosamine 1-carboxyvinyltransferase: murA (HPK19_16845), HPK19_17100.
UDP-N-acetyl-3-(1-carboxyvinyl)-D-glucosamine => UDP-N-acetylmuramate. UDP-N-acetylmuramate + NAD+ <=> UDP-N-acetyl-3-(1-carboxyvinyl)-D-glucosamine + NADH + H+ (R03191, EC 1.3.1.98). Catalysed by UDP-N-acetylmuramate dehydrogenase: murB (HPK19_10020).
UDP-N-acetylmuramate => UDP-N-acetylmuramoyl-L-alanine. ATP + UDP-N-acetylmuramate + L-Alanine <=> ADP + Orthophosphate + UDP-N-acetylmuramoyl-L-alanine (R03193, EC 6.3.2.8). Catalysed by UDP-N-acetylmuramate--alanine ligase: HPK19_22180.
UDP-N-acetylmuramoyl-L-alanine => UDP-N-acetylmuramoyl-L-alanyl-D-glutamate. ATP + UDP-N-acetylmuramoyl-L-alanine + D-Glutamate <=> ADP + Orthophosphate + UDP-N-acetylmuramoyl-L-alanyl-D-glutamate (R02783, EC 6.3.2.9). Catalysed by UDP-N-acetylmuramoylalanine--D-glutamate ligase: HPK19_10035.
UDP-N-acetylmuramoyl-L-alanyl-gamma-D-glutamyl-L-lysine + D-Alanyl-D-alanine => UDPMurNAc(oyl-L-Ala-D-gamma-Glu-L-Lys-D-Ala-D-Ala). ATP + UDP-N-acetylmuramoyl-L-alanyl-gamma-D-glutamyl-L-lysine + D-Alanyl-D-alanine <=> ADP + Orthophosphate + UDPMurNAc(oyl-L-Ala-D-gamma-Glu-L-Lys-D-Ala-D-Ala) (R04573, EC 6.3.2.10). Catalysed by UDP-N-acetylmuramoyl-tripeptide--D-alanyl-D-alanine ligase: HPK19_19030.
UDPMurNAc(oyl-L-Ala-D-gamma-Glu-L-Lys-D-Ala-D-Ala) + di-trans,poly-cis-Undecaprenyl phosphate => MurAc(oyl-L-Ala-D-gamma-Glu-L-Lys-D-Ala-D-Ala)-diphospho-undecaprenol. UDPMurNAc(oyl-L-Ala-D-gamma-Glu-L-Lys-D-Ala-D-Ala) + di-trans,poly-cis-Undecaprenyl phosphate <=> UMP + MurAc(oyl-L-Ala-D-gamma-Glu-L-Lys-D-Ala-D-Ala)-diphospho-undecaprenol (R05629, EC 2.7.8.13). Catalysed by phospho-N-acetylmuramoyl-pentapeptide-transferase: mraY (HPK19_09245), HPK19_10040.
MurAc(oyl-L-Ala-D-gamma-Glu-L-Lys-D-Ala-D-Ala)-diphospho-undecaprenol => Undecaprenyl-diphospho-N-acetylmuramoyl-(N-acetylglucosamine)-L-alanyl-gamma-D-glutamyl-L-lysyl-D-alanyl-D-alanine. MurAc(oyl-L-Ala-D-gamma-Glu-L-Lys-D-Ala-D-Ala)-diphospho-undecaprenol + UDP-N-acetyl-alpha-D-glucosamine <=> Undecaprenyl-diphospho-N-acetylmuramoyl-(N-acetylglucosamine)-L-alanyl-gamma-D-glutamyl-L-lysyl-D-alanyl-D-alanine + UDP (R05662, EC 2.4.1.227). Catalysed by UDP-N-acetylglucosamine--N-acetylmuramyl-(pentapeptide) pyrophosphoryl-undecaprenol N-acetylglucosamine transferase: HPK19_07120, murG (HPK19_10025).
UDP-N-acetylmuramoyl-L-alanyl-D-glutamate => UDP-N-acetylmuramoyl-L-alanyl-gamma-D-glutamyl-meso-2,6-diaminopimelate. ATP + UDP-N-acetylmuramoyl-L-alanyl-D-glutamate + meso-2,6-Diaminoheptanedioate <=> ADP + Orthophosphate + UDP-N-acetylmuramoyl-L-alanyl-gamma-D-glutamyl-meso-2,6-diaminopimelate (R02788, EC 6.3.2.13). Catalysed by UDP-N-acetylmuramoyl-L-alanyl-D-glutamate--2,6-diaminopimelate ligase: HPK19_10045.
UDP-N-acetylmuramoyl-L-alanyl-gamma-D-glutamyl-meso-2,6-diaminopimelate + D-Alanyl-D-alanine => UDP-N-acetylmuramoyl-L-alanyl-D-glutamyl-6-carboxy-L-lysyl-D-alanyl-D-alanine. ATP + UDP-N-acetylmuramoyl-L-alanyl-gamma-D-glutamyl-meso-2,6-diaminopimelate + D-Alanyl-D-alanine <=> ADP + Orthophosphate + UDP-N-acetylmuramoyl-L-alanyl-D-glutamyl-6-carboxy-L-lysyl-D-alanyl-D-alanine (R04617, EC 6.3.2.10). Catalysed by UDP-N-acetylmuramoyl-tripeptide--D-alanyl-D-alanine ligase: HPK19_19030.
UDP-N-acetylmuramoyl-L-alanyl-D-glutamyl-6-carboxy-L-lysyl-D-alanyl-D-alanine + di-trans,poly-cis-Undecaprenyl phosphate => Undecaprenyl-diphospho-N-acetylmuramoyl-L-alanyl-D-glutamyl-meso-2,6-diaminopimeloyl-D-alanyl-D-alanine. UDP-N-acetylmuramoyl-L-alanyl-D-glutamyl-6-carboxy-L-lysyl-D-alanyl-D-alanine + di-trans,poly-cis-Undecaprenyl phosphate <=> UMP + Undecaprenyl-diphospho-N-acetylmuramoyl-L-alanyl-D-glutamyl-meso-2,6-diaminopimeloyl-D-alanyl-D-alanine (R05630, EC 2.7.8.13). Catalysed by phospho-N-acetylmuramoyl-pentapeptide-transferase: mraY, HPK19_10040.
Undecaprenyl-diphospho-N-acetylmuramoyl-L-alanyl-D-glutamyl-meso-2,6-diaminopimeloyl-D-alanyl-D-alanine => Undecaprenyl-diphospho-N-acetylmuramoyl-(N-acetylglucosamine)-L-alanyl-D-glutamyl-meso-2,6-diaminopimeloyl-D-alanyl-D-alanine. Undecaprenyl-diphospho-N-acetylmuramoyl-L-alanyl-D-glutamyl-meso-2,6-diaminopimeloyl-D-alanyl-D-alanine + UDP-N-acetyl-alpha-D-glucosamine <=> Undecaprenyl-diphospho-N-acetylmuramoyl-(N-acetylglucosamine)-L-alanyl-D-glutamyl-meso-2,6-diaminopimeloyl-D-alanyl-D-alanine + UDP (R05032, EC 2.4.1.227). Catalysed by UDP-N-acetylglucosamine--N-acetylmuramyl-(pentapeptide) pyrophosphoryl-undecaprenol N-acetylglucosamine transferase: HPK19_07120, murG.
UDP-N-acetyl-3-(1-carboxyvinyl)-D-glucosamine => UDP-N-acetylmuramate. UDP-N-acetylmuramate + NADP+ <=> UDP-N-acetyl-3-(1-carboxyvinyl)-D-glucosamine + NADPH + H+ (R03192, EC 1.3.1.98). Catalysed by UDP-N-acetylmuramate dehydrogenase: murB.
D-Alanine <=> D-Alanyl-D-alanine. ATP + 2 D-Alanine <=> ADP + Orthophosphate + D-Alanyl-D-alanine (R01150, EC 6.3.2.4). Catalysed by D-alanine-D-alanine ligase: HPK19_19025.
di-trans,poly-cis-Undecaprenol => di-trans,poly-cis-Undecaprenyl phosphate. ATP + di-trans,poly-cis-Undecaprenol <=> ADP + di-trans,poly-cis-Undecaprenyl phosphate (R05626, EC 2.7.1.66). Catalysed by undecaprenol kinase: HPK19_01065.
trans,trans-Farnesyl diphosphate => di-trans,poly-cis-Undecaprenyl diphosphate. trans,trans-Farnesyl diphosphate + 8 Isopentenyl diphosphate <=> di-trans,poly-cis-Undecaprenyl diphosphate + 8 Diphosphate (R06447, EC 2.5.1.31). Catalysed by undecaprenyl diphosphate synthase: HPK19_09510.
di-trans,poly-cis-Undecaprenyl diphosphate => di-trans,poly-cis-Undecaprenyl phosphate. di-trans,poly-cis-Undecaprenyl diphosphate + H2O <=> di-trans,poly-cis-Undecaprenyl phosphate + Orthophosphate (R05627, EC 3.6.1.27). Catalysed by undecaprenyl-diphosphatase: bacA (HPK19_01700), HPK19_05870; undecaprenyl-diphosphatase: HPK19_06290, HPK19_22000.

Other genes on the map
spoVE (HPK19_10030): stage V sporulation protein E [K03588; EC 2.4.99.28]
HPK19_10235: FtsW\/RodA\/SpoVE family cell cycle protein [K03588; EC 2.4.99.28]
HPK19_03070: penicillin-binding protein [K05366; EC 2.4.99.28, 3.4.16.4]
HPK19_05435: PBP1A family penicillin-binding protein [K05366; EC 2.4.99.28, 3.4.16.4]
HPK19_11995: rod shape-determining protein RodA [K05837; EC 2.4.99.28]
HPK19_02555: D-alanyl-D-alanine carboxypeptidase [K07258; EC 3.4.16.4]
HPK19_02670: D-alanyl-D-alanine carboxypeptidase [K07258; EC 3.4.16.4]
HPK19_10820: D-alanyl-D-alanine carboxypeptidase [K07258; EC 3.4.16.4]
HPK19_17955: D-alanyl-D-alanine carboxypeptidase [K07258; EC 3.4.16.4]
dacB (HPK19_00655): D-alanyl-D-alanine carboxypeptidase\/D-alanyl-D-alanine-endopeptidase [K07259; EC 3.4.16.4, 3.4.21.-]
HPK19_01320: M15 family metallopeptidase [K07260; EC 3.4.17.14]
HPK19_20240: M15 family metallopeptidase [K07260; EC 3.4.17.14]
HPK19_24235: M15 family metallopeptidase [K07260; EC 3.4.17.14]
HPK19_12335: PBP1A family penicillin-binding protein [K12555; EC 2.4.99.28, 3.4.16.4]
HPK19_14995: penicillin-binding protein [K18770; EC 2.4.99.28, 3.4.16.4]
HPK19_17220: hypothetical protein [K21464; EC 2.4.99.28, 3.4.16.4]
HPK19_01285: penicillin-binding protein 2 [K21465]
pbp4b (HPK19_24410): penicillin binding protein PBP4B [K21469; EC 3.4.16.4]
